Pathway: Degradation of flavonoids - Leptothrix cholodnii
KEGG pathway lch00946
Organism: Leptothrix cholodnii (Prokaryotes > Bacteria > Betaproteobacteria > Leptothrix)
The steps and any description are KEGG's general ones. This genome's genes are matched to them by orthology.
Class: Metabolism > Biosynthesis of other secondary metabolites

Flavonoids are polyphenolic compounds with the C6-C3-C6 skeleton structure. Natural flavonoids, including their O-glycoside and C-glycoside forms, are synthesized as plant secondary metabolites and thus ubiquitously found in foods of plant origin. Because of the potential health benefits of dietary flavonoids, there has been much interest in characterizing the involvement of gut microbiome and identifying key metabolites and their interactions. For example, equol metabolized from soy products is known to have estrogenic activity.

## Reactions
- Daidzin => Daidzein. Daidzin + H2O <=> Daidzein + beta-D-Glucose (R13051, EC 3.2.1.21). Catalysed by beta-glucosidase: Lcho_4330; beta-glucosidase: Lcho_4320.
- Genistin => Genistein. Genistin + H2O <=> Genistein + beta-D-Glucose (R13052, EC 3.2.1.21). Catalysed by beta-glucosidase: Lcho_4330; beta-glucosidase: Lcho_4320.
- Isoquercitrin => Quercetin. Isoquercitrin + H2O <=> Quercetin + beta-D-Glucose (R13065, EC 3.2.1.21). Catalysed by beta-glucosidase: Lcho_4330; beta-glucosidase: Lcho_4320.
- Naringenin 7-O-beta-D-glucoside => Naringenin. Naringenin 7-O-beta-D-glucoside + H2O <=> Naringenin + beta-D-Glucose (R13081, EC 3.2.1.21). Catalysed by beta-glucosidase: Lcho_4330; beta-glucosidase: Lcho_4320.
